Protoheme biosynthesis in Mycobacterium vicinigordonae

Class: Porphyrin-containing compound metabolism. Proteins placed by automatic annotation (unreviewed entries).

Member: coproporphyrinogen III oxidase (coproporphyrin-forming) (EC 1.3.3.15). Genes: H0P51_11190 (A0A7D6E2K7)
  coproporphyrinogen III + 3 O2 = coproporphyrin III + 3 H2O2 [RHEA:43436]
Member: coproporphyrin ferrochelatase (EC 4.99.1.9). Genes: cpfC (H0P51_12415, A0A7D6IA57)
  Fe-coproporphyrin III + 2 H(+) = coproporphyrin III + Fe(2+) [RHEA:49572]
